Lipid metabolism > fatty acid biosynthesis > mitochondrial fatty acid synthase (mtFAS) system > malonyl-CoA:ACP transacylase (MCAT)
Phyllostachys edulis, MapMan bin assignment (PLAZA 5.0)

Identifier: 5.1.5.4
Parent bin: Lipid metabolism > fatty acid biosynthesis > mitochondrial fatty acid synthase (mtFAS) system

Genes assigned to this bin (3):
- PH02Gene00034
- PH02Gene10193
- PH02Gene12941
